Reactions with no subsystem in Lachnospira sp. 2789STDY5834967 / Clostridiales bacterium KLE1615 & 41 12 two minus (metagenomic species pangenome msp_0572) (part 2 of 3)
Subsystem of Gut microbiome atlas model msp_0572, a genome-scale metabolic model of Lachnospira sp. 2789STDY5834967 / Clostridiales bacterium KLE1615 & 41 12 two minus (metagenomic species pangenome msp_0572). It holds 488 reactions.

- Glycerol-3-phosphate + Hexadecenoyl-ACP → ACP + 1-hexadec-9-enoyl-sn-glycerol 3-phosphate in the cytosol. glycerol-3-phosphate acyltransferase (C16:1) (EC 2.3.1.15), no gene assigned.
- Hexadecenoyl-ACP + 1-hexadec-9-enoyl-sn-glycerol 3-phosphate → ACP + 1,2-dihexadec-9-enoyl-sn-glycerol 3-phosphate in the cytosol. 1-hexadec-7-enoyl-sn-glycerol 3-phosphate O-acyltransferase (n-C16:1) (EC 2.3.1.51), no gene assigned.
- H2O + 1-hexadec-9-enoyl-sn-glycerol 3-phosphate → H+ + Glycerol-3-phosphate + hexadecenoate in the cytosol. Lysophospholipase L1 (2-acylglycerophosphotidate, n-C16:1) (periplasm) (EC 3.1.1.5), no gene assigned.
- Glycerol-3-phosphate + Octadecanoyl-ACP → ACP + 1-octadecanoyl-sn-glycerol 3-phosphate in the cytosol. glycerol-3-phosphate acyltransferase (C18:0) (EC 2.3.1.15), no gene assigned.
- Octadecanoyl-ACP + 1-octadecanoyl-sn-glycerol 3-phosphate → ACP + 1,2-dioctadecanoyl-sn-glycerol 3-phosphate in the cytosol. 1-octadecanoyl-sn-glycerol 3-phosphate O-acyltransferase (n-C18:0) (EC 2.3.1.51), no gene assigned.
- H2O + 1-octadecanoyl-sn-glycerol 3-phosphate → H+ + Glycerol-3-phosphate + ocdca in the cytosol. Lysophospholipase L1 (2-acylglycerophosphotidate, n-C18:0) (periplasm) (EC 3.1.1.5), no gene assigned.
- Glycerol-3-phosphate + Palmitoyl-CoA → CoA + 1-hexadecanoyl-sn-glycerol 3-phosphate in the cytosol. palmitoyl-glycerol-3-phosphate O-acyltransferase (EC 2.3.1.15), no gene assigned.
- Palmitoyl-CoA + 1-hexadecanoyl-sn-glycerol 3-phosphate → CoA + 1,2-dihexadecanoyl-sn-glycerol 3-phosphate in the cytosol. palmitoyl-1-acylglycerol-3-phosphate O-acyltransferase (EC 2.3.1.51), no gene assigned.
- Glycerol-3-phosphate + fa11coa → CoA + 1-isoheptadecanoyl-sn-glycerol 3-phosphate in the cytosol. isoheptadecanoyl-glycerol-3-phosphate O-acyltransferase (EC 2.3.1.15), no gene assigned.
- fa11coa + 1-isoheptadecanoyl-sn-glycerol 3-phosphate → CoA + 1,2-diisoheptadecanoyl-sn-glycerol 3-phosphate in the cytosol. isoheptadecanoyl-1-acylglycerol-3-phosphate O-acyltransferase (EC 2.3.1.51), no gene assigned.
- Glycerol-3-phosphate + fa12coa → CoA + 1-anteisoheptadecanoyl-sn-glycerol 3-phosphate in the cytosol. anteisoheptadecanoyl-glycerol-3-phosphate O-acyltransferase (EC 2.3.1.15), no gene assigned.
- fa12coa + 1-anteisoheptadecanoyl-sn-glycerol 3-phosphate → CoA + 1,2-dianteisoheptadecanoyl-sn-glycerol 3-phosphate in the cytosol. anteisoheptadecanoyl-1-acylglycerol-3-phosphate O-acyltransferase (EC 2.3.1.51), no gene assigned.
- Glycerol-3-phosphate + fa1coa → CoA + 1-isotetradecanoyl-sn-glycerol 3-phosphate in the cytosol. isotetradecanoyl-glycerol-3-phosphate O-acyltransferase (EC 2.3.1.15), no gene assigned.
- fa1coa + 1-isotetradecanoyl-sn-glycerol 3-phosphate → CoA + 1,2-diisotetradecanoyl-sn-glycerol 3-phosphate in the cytosol. isotetradecanoyl-1-acylglycerol-3-phosphate O-acyltransferase (EC 2.3.1.51), no gene assigned.
- Glycerol-3-phosphate + fa3coa → CoA + 1-isopentadecanoyl-sn-glycerol 3-phosphate in the cytosol. isopentadecanoyl-glycerol-3-phosphate O-acyltransferase (EC 2.3.1.15), no gene assigned.
- fa3coa + 1-isopentadecanoyl-sn-glycerol 3-phosphate → CoA + 1,2-diisopentadecanoyl-sn-glycerol 3-phosphate in the cytosol. isopentadecanoyl-1-acylglycerol-3-phosphate O-acyltransferase (EC 2.3.1.51), no gene assigned.
- Glycerol-3-phosphate + fa4coa → CoA + 1-anteisopentadecanoyl-sn-glycerol 3-phosphate in the cytosol. anteisopentadecanoyl-glycerol-3-phosphate O-acyltransferase (EC 2.3.1.15), no gene assigned.
- fa4coa + 1-anteisopentadecanoyl-sn-glycerol 3-phosphate → CoA + 1,2-dianteisopentadecanoyl-sn-glycerol 3-phosphate in the cytosol. anteisopentadecanoyl-1-acylglycerol-3-phosphate O-acyltransferase (EC 2.3.1.51), no gene assigned.
- Glycerol-3-phosphate + fa6coa → CoA + 1-isohexadecanoyl-sn-glycerol 3-phosphate in the cytosol. isohexadecanoyl-glycerol-3-phosphate O-acyltransferase (EC 2.3.1.15), no gene assigned.
- fa6coa + 1-isohexadecanoyl-sn-glycerol 3-phosphate → CoA + 1,2-diisohexadecanoyl-sn-glycerol 3-phosphate in the cytosol. isohexadecanoyl-1-acylglycerol-3-phosphate O-acyltransferase (EC 2.3.1.51), no gene assigned.
- ATP + CoA + H+ + ocdca → PPi + AMP + strcoa in the cytosol. fatty-acid-CoA ligase (octadecanoate transport via vectoral Co-A coupling) (EC 6.2.1.3), no gene assigned.
- strcoa + 1-octadecanoyl-sn-glycerol 3-phosphate → CoA + 1,2-dioctadecanoyl-sn-glycerol 3-phosphate in the cytosol. stearoyl-1-acylglycerol-3-phosphate O-acyltransferase (EC 2.3.1.51), no gene assigned.
- ATP + CoA + H+ + hexadecenoate → PPi + AMP + Hexadecenoyl-CoA in the cytosol. fatty-acid-CoA ligase (hexadecenoate transport via vectoral Co-A coupling) (EC 6.2.1.3), no gene assigned.
- Myristoyl-CoA + 1-tetradecanoyl-sn-glycerol 3-phosphate → CoA + 1,2-ditetradecanoyl-sn-glycerol 3-phosphate in the cytosol. myristoyl-1-acylglycerol-3-phosphate O-acyltransferase (EC 2.3.1.51), no gene assigned.
- ATP + CoA + H+ + octadecenoate → PPi + AMP + Octadecenoyl-CoA in the cytosol. fatty-acid-CoA ligase (octadecenoate transport via vectoral Co-A coupling) (EC 6.2.1.3), no gene assigned.
- H2O + 1-tetradec-7-enoyl-sn-glycerol 3-phosphate → H+ + Glycerol-3-phosphate + tetradecenoate in the cytosol. Lysophospholipase L1 (2-acylglycerophosphotidate, n-C14:1) (periplasm) (EC 3.1.1.5), no gene assigned.
- ATP + CoA + H+ + tetradecenoate → PPi + AMP + Tetradecenoyl-CoA in the cytosol. fatty-acid-CoA ligase (tetradecenoate transport via vectoral Co-A coupling) (EC 6.2.1.3), no gene assigned.
- Dodecanoyl-ACP + 1-dodecanoyl-sn-glycerol 3-phosphate → ACP + 1,2-didodecanoyl-sn-glycerol 3-phosphate in the cytosol. 1-tetradecanoyl-sn-glycerol 3-phosphate O-acyltransferase (n-C12:0) (EC 2.3.1.51), no gene assigned.
- H2O + 1-dodecanoyl-sn-glycerol 3-phosphate → H+ + Glycerol-3-phosphate + ddca in the cytosol. Lysophospholipase L1 (2-acylglycerophosphotidate, n-C12:0) (periplasm) (EC 3.1.1.5), no gene assigned.
- ATP + CoA + H+ + ddca → PPi + AMP + Lauroyl-CoA in the cytosol. fatty-acid-CoA ligase (dodecanoate transport via vectoral Co-A coupling) (EC 6.2.1.3), no gene assigned.
- H2O + Glycerone-phosphate → Phosphate + H+ + Glycerone in the cytosol. Glycerone phosphate phosphohydrolase (alkaline optimum) (EC 3.1.3.1), no gene assigned.
- 2 S + Dethiobiotin → BIOT + H2S in the cytosol. Dethiobiotin:sulfur sulfurtransferase (EC 2.8.1.6), no gene assigned.
- ATP + H+ + BIOT + Apo-[acetyl-CoA carboxylase] → PPi + AMP + Holo-[acetyl-CoA carboxylase] in the cytosol. Biotin:apo-[acetyl-CoA:carbondioxide ligase (ADP-forming)] ligase (EC 6.3.4.15), no gene assigned.
- 2 S-Adenosyl-L-methionine + 2 H2S + Protein N6-(octanoyl)lysine → 2 L-Methionine + 2 5'-Deoxyadenosine + Protein N6-(lipoyl)lysine in the cytosol. protein N6-(octanoyl)lysine:sulfur sulfurtransferase (EC 2.8.1.8), no gene assigned.
- S-Adenosyl-L-methionine + Dihydroflavodoxin + [Formate C-acetyltransferase]-glycine ⇌ L-Methionine + 5'-Deoxyadenosine + Flavodoxin semiquinone + [Formate C-acetyltransferase]-glycin-2-yl radical in the cytosol. Formate acetyltransferase-glycine (EC 1.97.1.4), no gene assigned.
- H2O + L-Methionine + trdox ⇌ trdrd + L-Methionine (S)-S-oxide in the cytosol. L-methionine:thioredoxin-disulfide S-oxidoreductase (EC 1.8.4.11, 1.8.4.13), no gene assigned.
- H2S2O3 + O-Acetyl-L-serine + trdrd → Acetate + Sulfite + L-Cysteine + trdox in the cytosol. cysteine synthase (Thiosulfate) (EC 4.2.99.8, 2.5.1.47, 2.5.1.49), no gene assigned.
- Selenocysteine + O-Acetylhomoserine ⇌ Acetate + H+ + Selenocystathionine in the cytosol. O-Acetylhomoserine succinate-lyase (adding cysteine) (EC 2.5.1.48), no gene assigned.
- H2O + Selenocystathionine ⇌ NH3 + 2-Oxobutyrate + Selenocysteine in the cytosol. Selenocystathionine Lysteine-lyase (deaminating) (EC 4.4.1.1), no gene assigned.
- Succinate + Cystathionine ⇌ L-Cysteine + O-Succinyl-L-homoserine in the cytosol. O-Succinyl-L-homoserine succinate-lyase (adding cysteine) (EC 2.5.1.48, 4.2.99.9), no gene assigned.
- H2O + trdox + Peptide-L-methionine ⇌ trdrd + Peptide-L-methionine (S)-S-oxide in the cytosol. peptide-L-methionine:thioredoxin-disulfide S-oxidoreductase (EC 1.8.4.11), no gene assigned.
- Ribonucleoside triphosphate + trdrd → H2O + 2'-Deoxyribonucleoside triphosphate + trdox in the cytosol. 2'-Deoxyribonucleoside triphosphate:oxydized-thioredoxin (EC 1.17.4.2), no gene assigned.
- NADH + Dulcose → NAD + 3 H+ + Galactose in the cytosol. D-Galactose:NAD+ 1-oxidoreductase (EC 1.1.1.21), no gene assigned.
- beta D-Galactose ⇌ Galactose in the cytosol. aldose-1-epimerase (EC 5.1.3.3), no gene assigned.
- NADPH + Dulcose → NADP + 3 H+ + Galactose in the cytosol. D-Galactose:NADP+ 1-oxidoreductase (EC 1.1.1.21), no gene assigned.
- H2O + sn-glycero-3-Phospho-1-inositol → Glycerol-3-phosphate + L-Inositol in the cytosol. sn-Glycero-3-phospho-1-inositol glycerophosphohydrolase (EC 3.1.4.44, 3.1.4.46), no gene assigned.
- H2O + S-Ribosylhomocysteine → D-Ribose + Homocysteine in the cytosol. S-(5-deoxy-D-ribos-5-yl)-L-homocysteine homocysteine-lyase (EC 4.4.1.21), no gene assigned.
- H2O + Nebularine ⇌ D-Ribose + Purine in the cytosol. N-D-ribosylpurine ribohydrolase (EC 3.2.2.1), no gene assigned.
- Phosphate + H+ + Nebularine ⇌ Purine + Ribose 1-phosphate in the cytosol. Purine nucleoside:orthophosphate ribosyltransferase (EC 2.4.2.1), no gene assigned.
- Citrate ⇌ Isocitrate in the cytosol. citrate hydro-lyase (EC 4.2.1.3), no gene assigned.
- CELB ⇌ D-Glucosyl-D-mannose in the cytosol. Cellobiose 2-epimerase (EC 5.1.3.11), no gene assigned.
- H2O + Lactose-6-phosphate → Phosphate + H+ + LACT in the cytosol. Lactose 6-phosphate galactohydrolase (EC 3.2.1.23), no gene assigned.
- H2O + LACT → D-Glucose + Galactose in the cytosol. Lactose galactohydrolase (EC 3.2.1.108, 3.2.1.23), no gene assigned.
- H2O + Brachiose → 2 D-Glucose in the cytosol. Isomaltose 6-alpha-D-glucanohydrolase (EC 3.2.1.10), no gene assigned.
- NADH + H+ + 3-Oxo-2-methylpropanoate → NAD + 3-Hydroxyisobutyrate in the cytosol. 3-Hydroxy-2-methylpropanoate:NAD+ oxidoreductase (EC 1.1.1.31, 1.1.1.35), no gene assigned.
- H2O + Allantoin → H+ + Allantoate in the cytosol. Allantoin amidohydrolase (EC 3.5.2.5), no gene assigned.
- NADH + H+ + 2-Oxopropanal → NAD + Lactaldehyde in the cytosol. Lactaldehyde:NAD+ 1-oxidoreductase (EC 1.1.1.21), no gene assigned.
- NADPH + H+ + Lactaldehyde → NADP + 1,2-Propanediol in the cytosol. Propane-1,2-diol:NAD+ 1-oxidoreductase (EC 1.1.1.21), no gene assigned.
- H2O + 3-Lysolecithin → Carboxylic acid + H+ + Glycerophosphocholine in the cytosol. 2-Acyl-sn-glycero-3-phosphocholine acylhydrolase (EC 3.1.1.5), no gene assigned.
- H2O + Oleate → (R)-10-Hydroxystearate in the cytosol. (R)-10-Hydroxystearate 10-hydro-lyase (EC 4.2.1.53), no gene assigned.
- H2O + D-O-Phosphoserine → Phosphate + H+ + D-Serine in the cytosol. D-O-Phosphoserine phosphohydrolase (EC 3.1.3.3), no gene assigned.
- dTDPglucose ⇌ dTDP-galactose in the cytosol. dTDPglucose 4-epimerase (EC 5.1.3.2), no gene assigned.
- 2-Oxo-3-hydroxyisovalerate → ALCTT in the cytosol. 2-Acetolactate methylmutase (EC 5.4.99.3, 1.1.1.86), no gene assigned.
- H+ + ALCTT ⇌ CO2 + ACTN in the cytosol. 2-Acetolactate carboxy-lyase (EC 4.1.1.5), no gene assigned.
- H2O + 3'-Ribonucleotide → Phosphate + H+ + Ribonucleoside in the cytosol. 3'-Ribonucleotide phosphohydrolase (EC 3.1.3.6), no gene assigned.
- (2R,3S)-2,3-Dimethylmalate ⇌ H2O + Dimethylmaleic acid in the cytosol. (2R,3S)-2,3-dimethylmalate hydro-lyase (dimethylmaleate-forming) (EC 4.2.1.85), no gene assigned.
- H2O + 2',3'-Cyclic nucleotide → Nucleoside 3'-phosphate in the cytosol. Nucleoside-2',3'-cyclic-phosphate 3'-nucleotidohydrolase (EC 3.1.4.16), no gene assigned.
- H2O + Galactosylglycerol → Glycerol + Galactose in the cytosol. Galactosylglycerol galactohydrolase (EC 3.2.1.23), no gene assigned.
- NAD + (S,S)-2,3-Butanediol ⇌ NADH + H+ + (S)-Acetoin in the cytosol. (S,S)-Butane-2,3-diol:NAD+ oxidoreductase (EC 1.1.1.76), no gene assigned.
- H2O + Digalactosylceramide → Galactose + Cerebroside in the cytosol. Digalactosylceramide galactohydrolase (EC 3.2.1.22), no gene assigned.
- H2O + N-Acetylmuramoyl-Ala ⇌ L-Alanine + N-Acetyl-D-muramoate in the cytosol. N-Acetylmuramoyl-Ala amidohydrolase (EC 3.5.1.28), no gene assigned.
- H2O + N-Acetylmuramoyl-Ala ⇌ L-Alanine + N-Acetylmuramate in the cytosol. N-Acetylmuramoyl-Ala amidohydrolase (EC 3.5.1.28), no gene assigned.
- H2O + Globoside → N-Acetyl-D-chondrosamine + Trihexosylceramide in the cytosol. Trihexosylceramide N-acetylhexosaminohydrolase (EC 3.2.1.52), no gene assigned.
- 3-Phospho-D-erythronate ⇌ H2O + Phosphoenol-4-deoxy-3-tetrulosonate in the cytosol. 3-Phospho-D-erythronate hydro-lyase (EC 4.2.1.11), no gene assigned.
- NADP + Phosphate + L-Glutamate1-semialdehyde ⇌ NADPH + L-Glutamyl 1-phosphate in the cytosol. (S)-4-Amino-5-oxopentanoate:NADP+ 5-oxidoreductase (EC 1.2.1.41), no gene assigned.
- NADH + H+ + Androstanolone → NAD + Androstan-3alpha,17beta-diol in the cytosol. Androstan-3alpha,17beta-diol:NAD+ oxidoreductase (EC 1.1.1.53), no gene assigned.
- H2O + Glycodeoxycholate ⇌ Glycine + Deoxycholate in the cytosol. Glycodeoxycholate amidohydrolase (EC 3.5.1.24), no gene assigned.
- H2O + L-Prolinylglycine ⇌ Glycine + L-Proline in the cytosol. aminopeptidase (pro-gly) (EC 3.4.11.2), no gene assigned.
- L-Proline + Ubiquinone-8 → H+ + 1-Pyrroline-5-carboxylate + Ubiquinol-8 in the cytosol. proline oxidase (EC 1.5.1.2), no gene assigned.
- H2O + Taurodeoxycholate ⇌ Taurine + Deoxycholate in the cytosol. Taurodeoxycholate amidohydrolase (EC 3.5.1.24), no gene assigned.
- H2O + 1-Alkenylglycerophosphocholine → H+ + Glycerophosphocholine + Alkenate in the cytosol. 1-(1-Alkenyl)-sn-glycero-3-phosphocholine acylhydrolase (EC 3.1.1.5), no gene assigned.
- H2O + ATP + Selenomethionine ⇌ Phosphate + PPi + Se-Adenosylselenomethionine in the cytosol. ATP:L-methione S-adenosyltransferase (EC 2.5.1.6), no gene assigned.
- NADPH + H+ + GDP-4-oxo-L-rhamnose → NADP + GDP-L-rhamnose in the cytosol. dTDP-6-deoxy-L-mannose:NADP+ 4-oxidoreductase (EC 1.1.1.133), no gene assigned.
- NAD + 5beta-Cholestane-3alpha,7alpha,26-triol ⇌ NADH + H+ + 3alpha,7alpha-Dihydroxy-5beta-cholestan-26-al in the cytosol. rxn03282 (EC 1.1.1.1), no gene assigned.
- 2 H2O + 4 H+ + Bilirubin-bisglucuronoside → 2 Glucuronate + D-Urobilinogen in the cytosol. Bilirubin beta-diglucuronide glucuronosohydrolase (EC 3.2.1.31), no gene assigned.
- 2 H2O + 6 H+ + Bilirubin-bisglucuronoside + Donor ⇌ 2 Glucuronate + D-Urobilinogen + Oxidized donor in the cytosol. Bilirubin beta-diglucuronide glucuronosohydrolase (EC 1.-.-.-, 3.2.1.31), no gene assigned.
- ATP + NH3 + Undecaprenyl-diphospho-N-acetylmuramoyl--N-acetylglucosamine-L-ala-D-glu-meso-2-6-diaminopimeloyl-D-ala-D-ala → ADP + Phosphate + H+ + Undecaprenyl-diphospho-N-acetylmuramoyl-(N-acetylglucosamine)-L-alanyl-D-glutaminyl-meso-2,6-diaminopimeloyl-D-alanyl-D-alanine in the cytosol. Undecaprenyl-diphospho-N-acetylmuramoyl-(N-acetylglucosamine)- (EC 6.3.1.2), no gene assigned.
- H2O + GA1 → Galactose + GA2 in the cytosol. Gal-beta1->3GalNAc-beta1->4Gal-beta1->4Glc-beta1->1'Cer (EC 3.2.1.23), no gene assigned.
- H2O + GA2 → N-Acetyl-D-chondrosamine + LacCer in the cytosol. beta-D-Galactosyl-1,4-beta-D-glucosylceramide (EC 3.2.1.52), no gene assigned.
- H2O + GQ1 → Neu5Ac + GT1b in the cytosol. Acylneuraminyl hydrolase (EC 3.2.1.18), no gene assigned.
- H2O + GT1b → Neu5Ac + GD1b in the cytosol. rxn03467 (EC 3.2.1.18), no gene assigned.
- trans-3-Chloro-2-propene-1-ol → 2 H+ + 3-Chloroallyl aldehyde in the cytosol. rxn03548 (EC 1.1.1.1), no gene assigned.
- cis-3-Chloro-2-propene-1-ol → 2 H+ + 3-Chloroallyl aldehyde in the cytosol. rxn03549 (EC 1.1.1.1), no gene assigned.
- Phosphate + H+ + Lacto-N-biose ⇌ N-Acetyl-D-glucosamine + D-Galactose 1-phosphate in the cytosol. beta-D-Galactopyranosyl-(13)-N-acetyl-D-hexosamine:phosphate (EC 2.4.1.211), no gene assigned.
- H2O + D-Galactose 1-phosphate → Phosphate + H+ + Galactose in the cytosol. D-galactose 1-phosphatase (EC 3.1.3.10), no gene assigned.
- NADP + (S)-3-Sulfolactate ⇌ NADPH + H+ + 3-Sulfopyruvate in the cytosol. (R)-2-Hydroxyacid:NADP+ oxidoreductase (EC 1.1.1.272), no gene assigned.
- NADH + H+ + 3-Sulfopyruvate ⇌ NAD + 3-Sulfolactate in the cytosol. 3-sulfolactate:NAD+ oxidoreductase (EC 1.1.1.272), no gene assigned.
- S-Adenosyl-L-methionine + trans-Aconitate → S-Adenosyl-homocysteine + (E)-3-(Methoxycarbonyl)pent-2-enedioate in the cytosol. S-adenosyl-L-methionine:(E)-prop-1-ene-1,2,3-tricarboxylate (EC 2.1.1.144), no gene assigned.
- NADPH + H+ + 2-Aminomalonate semialdehyde → NADP + L-Serine in the cytosol. L-serine:NADP+ 3-oxidoreductase (EC 1.1.1.276), no gene assigned.
- L-Serine + CDP-diacylglycerol → CMP + phosphatidylserine (Ecoli) in the cytosol. Phosphatidylserine syntase (Ecoli) (EC 2.7.8.8), no gene assigned.
- H+ + phosphatidylserine (Ecoli) → CO2 + Phosphatidylethanolamine (Ecoli) in the cytosol. Phosphatidylserine decarboxylase (Ecoli) (EC 4.1.1.65), no gene assigned.
- NADH + H+ + L-Sorbose → NAD + L-Iditol in the cytosol. L-iditol:NAD+ 2-oxidoreductase (EC 1.1.1.14), no gene assigned.
- NADPH + H+ + CoA-disulfide → NADP + 2 CoA in the cytosol. CoA:NADP+ oxidoreductase (EC 1.8.1.14), no gene assigned.
- Isopentenyldiphosphate + all trans Decaprenyl diphosphate → PPi + Bactoprenyl diphosphate in the cytosol. di-trans,poly-cis-decaprenyl-diphosphate:isopentenyl-diphosphate (EC 2.5.1.31), no gene assigned.
- Undecaprenyl-diphospho-N-acetylmuramoyl--N-acetylglucosamine-L-ala-D-glu-meso-2-6-diaminopimeloyl-D-ala-D-ala + two linked disacharide pentapeptide murein units (uncrosslinked, middle of chain) ⇌ Bactoprenyl diphosphate + three linked disacharide pentapeptide murein units (uncrosslinked, middle of chain) in the cytosol. murein polymerizing transglycosylase 2 (three linked units), no gene assigned.
- three linked disacharide pentapeptide murein units (uncrosslinked, middle of chain) ⇌ 2 D-Alanine + three disacharide linked murein units (pentapeptide crosslinked tetrapeptide (A2pm->D-ala) tetrapeptide corsslinked tetrapeptide (A2pm->D-ala)) (middle of chain) in the cytosol. murein crosslinking transpeptidase 1A:(A2pm->D-ala) (periplasm), no gene assigned.
- H2O + two disacharide linked murein units, pentapeptide crosslinked tetrapeptide (A2pm->D-ala) (middle of chain) ⇌ D-Alanine + two disacharide linked murein units, tetrapeptide corsslinked tetrapeptide (A2pm->D-ala) (middle of chain) in the cytosol. murein D,D-carboxypeptidase (murein5px4p) (periplasm) (EC 3.4.16.4), no gene assigned.
- H2O + three disacharide linked murein units (pentapeptide crosslinked tetrapeptide (A2pm->D-ala) tetrapeptide corsslinked tetrapeptide (A2pm->D-ala)) (middle of chain) ⇌ D-Alanine + three disacharide linked murein units (tetrapeptide crosslinked tetrapeptide (A2pm->D-ala) & tetrapeptide corsslinked tetrapeptide (A2pm->D-ala)) (middle of chain) in the cytosol. murein D,D-carboxypeptidase (murein5px4px4p) (periplasm) (EC 3.4.16.4), no gene assigned.
- H2O + two linked disacharide pentapeptide murein units (uncrosslinked, middle of chain) ⇌ D-Alanine + two linked disacharide pentapeptide and tetrapeptide murein units (uncrosslinked, middle of chain) in the cytosol. murein D,D-carboxypeptidase (murein5p5p) (periplasm) (EC 3.4.16.4), no gene assigned.
- H2O + two linked disacharide pentapeptide and tetrapeptide murein units (uncrosslinked, middle of chain) ⇌ D-Alanine + two linked disacharide tetrapeptide murein units (uncrosslinked, middle of chain) in the cytosol. murein D,D-carboxypeptidase (murein5p4p) (periplasm) (EC 3.4.16.4), no gene assigned.
- H2O + two linked disacharide pentapeptide and tripeptide murein units (uncrosslinked, middle of chain) ⇌ D-Alanine + two linked disacharide tetrapeptide and tripeptide murein units (uncrosslinked, middle of chain) in the cytosol. murein D,D-carboxypeptidase (murein5p3p) (periplasm) (EC 3.4.16.4), no gene assigned.
- H2O + two linked disacharide tetrapeptide murein units (uncrosslinked, middle of chain) ⇌ D-Alanine + two linked disacharide tetrapeptide and tripeptide murein units (uncrosslinked, middle of chain) in the cytosol. murein L,D-carboxypeptidase (murein4p4p) (periplasm) (EC 3.4.17.13), no gene assigned.
- H2O + two linked disacharide tetrapeptide and tripeptide murein units (uncrosslinked, middle of chain) ⇌ D-Alanine + two linked disacharide tripeptide murein units (uncrosslinked, middle of chain) in the cytosol. murein L,D-carboxypeptidase (murein4p3p) (periplasm) (EC 3.4.17.13), no gene assigned.
- H2O + two disacharide linked murein units, pentapeptide crosslinked tetrapeptide (A2pm->D-ala) (middle of chain) ⇌ two linked disacharide pentapeptide and tetrapeptide murein units (uncrosslinked, middle of chain) in the cytosol. murein D,D-endopeptidase (murein5px4p) (periplasm), no gene assigned.
- H2O + 5'-Ribonucleotide → Phosphate + H+ + Ribonucleoside in the cytosol. 5'-ribonucleotide phosphohydrolase (EC 3.1.3.5), no gene assigned.
- NADPH + H+ + L-Sorbose → NADP + Sorbitol in the cytosol. D-glucitol:NADP+ oxidoreductase (EC 1.1.1.289), no gene assigned.
- ATP + CoA + H+ + fa1 → PPi + AMP + fa1coa in the cytosol. FACOAL140(ISO) (EC 6.2.1.3), no gene assigned.
- ATP + CoA + H+ + fa4 → PPi + AMP + fa4coa in the cytosol. FACOAL150(anteiso) (EC 6.2.1.3), no gene assigned.
- ATP + CoA + H+ + fa3 → PPi + AMP + fa3coa in the cytosol. FACOAL150(ISO) (EC 6.2.1.3), no gene assigned.
- ATP + CoA + H+ + fa6 → PPi + AMP + fa6coa in the cytosol. FACOAL160(ISO) (EC 6.2.1.3), no gene assigned.
- ATP + CoA + H+ + fa12 → PPi + AMP + fa12coa in the cytosol. FACOAL170(anteiso) (EC 6.2.1.3), no gene assigned.
- ATP + CoA + H+ + fa11 → PPi + AMP + fa11coa in the cytosol. FACOAL170(ISO) (EC 6.2.1.3), no gene assigned.
- H2O2 + 2 Cl- + 2 RH ⇌ 2 H2O + 2 RCl in the cytosol. Chloride:hydrogen-peroxide oxidoreductase (EC 1.11.1.10), no gene assigned.
- H2O2 + Cl- + RH ⇌ 2 H2O + RCl in the cytosol. chloride:hydrogen-peroxide oxidoreductase (EC 1.11.1.10), no gene assigned.
- NADH + NH3 + 2-Oxo acid → H2O + NAD + alpha-Amino acid in the cytosol. rxn05778 (EC 1.4.1.1, 1.4.1.2, 1.4.1.3, 1.4.1.4, 1.4.1.5, 1.4.1.7, 1.4.1.8, 1.4.1.9, 1.4.1.10, 1.4.1.12, 1.4.1.15, 1.4.1.19, 1.4.1.20), no gene assigned.
- NADPH + NH3 + 2-Oxo acid → H2O + NADP + alpha-Amino acid in the cytosol. rxn05779 (EC 1.4.1.1, 1.4.1.2, 1.4.1.3, 1.4.1.4, 1.4.1.5, 1.4.1.7, 1.4.1.8, 1.4.1.9, 1.4.1.10, 1.4.1.12, 1.4.1.15, 1.4.1.19, 1.4.1.20), no gene assigned.
- H2O + Acyl phosphate → Phosphate + Carboxylic acid + 2 H+ in the cytosol. Acyl phosphate phosphohydrolase (EC 3.6.1.7), no gene assigned.
- H2O + 3-Acylpyruvate → Pyruvate + Carboxylic acid + H+ in the cytosol. 3-Acylpyruvate acylhydrolase (EC 3.7.1.5), no gene assigned.
- NADH + H+ + Ketone → NAD + Secondary alcohol in the cytosol. Secondary_alcohol:NAD+ oxidoreductase (EC 1.1.1.1), no gene assigned.
- NADPH + H+ + RCHO → NADP + 1-Alcohol in the cytosol. primary_alcohol:NADP+ oxidoreductase (EC 1.1.1.2, 1.1.1.71), no gene assigned.
- H2O + Phosphate monoester → Phosphate + Alcohol + H+ in the cytosol. Orthophosphoric-monoester phosphohydrolase (alkaline optimum) (EC 3.1.3.1, 3.1.3.2), no gene assigned.
- 2 S-Adenosyl-L-methionine + S + Dethiobiotin → 2 L-Methionine + BIOT + 2 5'-Deoxyadenosine in the cytosol. Dethiobiotin:sulfur sulfurtransferase (EC 2.8.1.6), no gene assigned.
- 2 NADH + H+ + L-Histidine → H2O + 2 NAD + L-Histidinal in the cytosol. L-Histidinal:NAD+ oxidoreductase (EC 1.1.1.23), no gene assigned.
- 2 H2O + Lecithin → 2 Carboxylic acid + 2 H+ + Glycerophosphocholine in the cytosol. 2-Lysophosphatidylcholine acylhydrolase (EC 3.1.1.5), no gene assigned.
- H2O + Triglyceride → Carboxylic acid + H+ + 1,2-Diacyl-sn-glycerol in the cytosol. triacylglycerol acylhydrolase (EC 3.1.1.3, 3.1.1.34, 3.1.1.79), no gene assigned.
- H2O + 1,2-Diacyl-sn-glycerol → Carboxylic acid + H+ + 2-Glyceride in the cytosol. 1,2-Diacyl-sn-glycerol acylhydrolase (EC 3.1.1.3), no gene assigned.
- NADH + H+ + trans-2,3-Dehydroacyl-[acyl-carrier protein] → NAD + Acyl-[acyl-carrier protein] in the cytosol. acyl-[acyl-carrier-protein]:NAD+ oxidoreductase (EC 1.3.1.9), no gene assigned.
- NADH + H+ + Q → NAD + QH2 in the cytosol. NADH:ubiquinone oxidoreductase (EC 1.6.5.3), no gene assigned.
- S-Adenosyl-L-methionine + DNA adenine → S-Adenosyl-homocysteine + H+ + DNA 6-methylaminopurine in the cytosol. rxn06285 (EC 2.1.1.72), no gene assigned.
- tRNA uridine → tRNA pseudouridine in the cytosol. tRNA-uridine uracilmutase (EC 5.4.99.12), no gene assigned.
- H2O + alpha-L-Fucoside → Alcohol + L-Fucose in the cytosol. alpha-L-fucoside fucohydrolase (EC 3.2.1.51), no gene assigned.
- (R)-3-Hydroxyacyl-CoA ⇌ H2O + cis-2,3-Dehydroacyl-CoA in the cytosol. (3R)-3-Hydroxyacyl-CoA hydro-lyase (EC 4.2.1.17), no gene assigned.
- S-Adenosyl-L-methionine + Phospholipid olefinic fatty acid → S-Adenosyl-homocysteine + H+ + Phospholipid cyclopropane fatty acid in the cytosol. S-Adenosyl-L-methionine:unsaturated-phospholipid methyltransferase (EC 2.1.1.79), no gene assigned.
- H2O + GM3 → Neu5Ac + LacCer in the cytosol. rxn06394 (EC 3.2.1.18), no gene assigned.
- Base Q + tRNA guanine → H+ + Guanine + tRNA queuine in the cytosol. tRNA-guanine:queuine tRNA-ribosyltransferase (EC 2.4.2.29), no gene assigned.
- NAD + Protein dithiol → NADH + H+ + Protein disulfide in the cytosol. NADH:protein-disulfide oxidoreductase (EC 1.8.1.8), no gene assigned.
- NADP + Protein dithiol ⇌ NADPH + H+ + Protein disulfide in the cytosol. NADPH:protein-disulfide oxidoreductase (EC 1.8.1.8), no gene assigned.
- UDP-glucose + (Glycerophosphate)n ⇌ UDP + alpha-D-Glucosylpoly(glycerol phosphate) in the cytosol. UDPglucose:poly(glycerol-phosphate) alpha-D-glucosyltransferase (EC 2.4.1.52), no gene assigned.
- H2O + S-(2-Hydroxyacyl)glutathione → GSH + 2-Hydroxy carboxylate in the cytosol. S-(2-Hydroxyacyl)glutathione hydrolase (EC 3.1.2.6), no gene assigned.
- H2O + N-Substituted aminoacyl-tRNA → H+ + tRNA + N-Substituted amino acid in the cytosol. Aminoacyl-tRNA aminoacylhydrolase (EC 3.1.1.29), no gene assigned.
- H2O + DGDG → Galactose + MGDG in the cytosol. Digalactosyl-diacylglycerol galactohydrolase (EC 3.2.1.22), no gene assigned.
- H2O + GD1a → Neu5Ac + GM1 in the cytosol. rxn06760 (EC 3.2.1.18), no gene assigned.
- H2O + GM1 → Galactose + GM2 in the cytosol. D-Galactosyl-N-acetyl-D-galactosaminyl-(N-acetylneuraminyl)-D- (EC 3.2.1.23), no gene assigned.
- H2O + GM2 → Neu5Ac + GA2 in the cytosol. rxn06752 (EC 3.2.1.18), no gene assigned.
- H2O + Cyanoglycoside → D-Glucose + Cyanohydrin in the cytosol. Cyanoglycoside glucohydrolase (EC 3.2.1.21), no gene assigned.
- cis-3-Chloro-2-propene-1-ol → 2 H+ + cis-3-Chloroallyl aldehyde in the cytosol. rxn06889 (EC 1.1.1.1), no gene assigned.
- H2O + Formyl-L-methionyl peptide ⇌ Formate + H+ + Methionyl peptide in the cytosol. Formyl-L-methionyl peptide amidohydrolase (EC 3.5.1.88), no gene assigned.
- 2 H+ + O2- + Reduced rubredoxin ⇌ H2O2 + Oxidized rubredoxin in the cytosol. rubredoxin:superoxide oxidoreductase (EC 1.15.1.2), no gene assigned.
- H2O + Amide → NH3 + Carboxylic acid in the cytosol. rxn07056 (EC 3.5.1.1, 3.5.1.2, 3.5.1.3, 3.5.1.4, 3.5.1.5, 3.5.1.6, 3.5.1.12, 3.5.1.19, 3.5.1.20, 3.5.1.29, 3.5.1.30, 3.5.1.35, 3.5.1.38, 3.5.1.42, 3.5.1.43, 3.5.1.44), no gene assigned.
- NH3 + Amide → H2O + H+ + Amidines in the cytosol. rxn07059 (EC 3.5.3.5, 3.5.3.6, 3.5.3.9, 3.5.3.12, 3.5.3.13), no gene assigned.
- 2 GTP ⇌ 2 PPi + cdiGMP in the cytosol. rxn07846 (EC 4.6.1.-), no gene assigned.
- NADPH + H+ + 3-oxo-cis-dodec-5-enoyl-[acyl-carrier protein] → NADP + (R)-3-hydroxy-cis-dodec-5-enoyl-[acyl-carrier protein] in the cytosol. 3-oxoacyl-[acyl-carrier-protein] reductase (n-C12:1) (EC 1.1.1.100), no gene assigned.
- NADPH + H+ + 3-oxo-cis-myristol-7-eoyl-[acyl-carrier protein] → NADP + (R)-3-hydroxy-cis-myristol-7-eoyl-[acyl-carrier protein] in the cytosol. 3-oxoacyl-[acyl-carrier-protein] reductase (n-C14:1) (EC 1.1.1.100), no gene assigned.
- NADPH + H+ + 3-oxo-cis-palm-9-eoyl-[acyl-carrier protein] → NADP + (R)-3-hydroxy-cis-palm-9-eoyl-[acyl-carrier protein] in the cytosol. 3-oxoacyl-[acyl-carrier-protein] reductase (n-C16:1) (EC 1.1.1.100), no gene assigned.
- NADPH + H+ + 3-Oxooctadecanoyl-[acyl-carrier protein] → NADP + R-3-Hydroxyoctadecanoyl-acyl-carrierprotein- in the cytosol. 3-oxoacyl-[acyl-carrier-protein] reductase (n-C18:0) (EC 1.1.1.100), no gene assigned.
- NADPH + H+ + 3-oxo-cis-vacc-11-enoyl-[acyl-carrier protein] → NADP + (R)-3-hydroxy-cis-vacc-11-enoyl-[acyl-carrier protein] in the cytosol. 3-oxoacyl-[acyl-carrier-protein] reductase (n-C18:1) (EC 1.1.1.100), no gene assigned.
- NADPH + H+ + Acetoacetyl-ACP → NADP + (R)-3-Hydroxyacyl-[acyl-carrier protein] in the cytosol. 3-oxoacyl-[acyl-carrier-protein] reductase (n-C4:0) (EC 1.1.1.100), no gene assigned.
- H2O + Arbutin-6P → D-glucose-6-phosphate + Quinol in the cytosol. Arbutin 6-phosphate glucohydrolase (EC 3.2.1.86), no gene assigned.
- H2O + NAD + AIR → NADH + 2 Formate + 4 H+ + 4-Amino-5-phosphomethyl-2-methylpyrimidine in the cytosol. 4-amino-2-methyl-5-phosphomethylpyrimidine synthetase, no gene assigned.
- S-Adenosyl-L-methionine + S + Dethiobiotin → L-Methionine + H+ + BIOT + 5'-Deoxyadenosine in the cytosol. Biotin synthase (EC 2.8.1.6), no gene assigned.
- 2 S-Adenosyl-L-methionine + Phosphatidylglycerol dihexadec-9-enoyl → 2 S-Adenosyl-homocysteine + 2 H+ + cyclopropane phosphatidylglycerol dihexadec-9,10-cyclo-anoyl in the cytosol. cyclopropane fatty acid synthase (Phosphatidylglycerol, n-C16:0) (EC 2.1.1.79), no gene assigned.
- 2 S-Adenosyl-L-methionine + Phosphatidylglycerol dioctadec-11-enoyl → 2 S-Adenosyl-homocysteine + 2 H+ + cyclopropane phosphatidylglycerol dioctadec-11,12-cyclo-anoyl in the cytosol. cyclopropane fatty acid synthase (Phosphatidylglycerol, n-C18:0) (EC 2.1.1.79), no gene assigned.